GMP biosynthesis in Natronincola ferrireducens

Class: Purine metabolism. Proteins placed by automatic annotation (unreviewed entries).

Sub-pathway: GMP from XMP (L-Gln route)
Step 1 of 1: GMP synthase (glutamine-hydrolyzing) (EC 6.3.5.2). Genes: guaA (SAMN05660472_00363, A0A1G8XZW3)
  XMP + L-glutamine + ATP + H2O = GMP + L-glutamate + AMP + diphosphate + 2 H(+) [RHEA:11680]
